Streptomycin biosynthesis - Tunicatimonas pelagia
KEGG pathway tpel00521
Organism: Tunicatimonas pelagia (Prokaryotes > Bacteria > Bacteroidota > Tunicatimonas)
The steps and any description are KEGG's general ones. This genome's genes are matched to them by orthology.
Class: Metabolism > Biosynthesis of other secondary metabolites

Streptomycin is an aminocyclitol-aminoglycoside antibiotic produced by Streptomyces griseus. Streptomycin consists of aminocyclitol (streptidine), 6-deoxyhexose (streptose), and N-methyl-L-glucosamine moieties, which are formed by independent biosynthetic pathways. All of the moieties are derived from D-glucose. The streptidine moiety is synthesized via myo-inositol, which is then oxidized at C-1 and transaminated to give scyllo-inosamine. After phosphorylation, the compound is transamidinated by arginine. The same procedure is repeated at the C-3 position. The streptose moiety is made from D-glucose via a dTDP-glucose pathway. The exact biosynthetic route for the N-methyl-L-glucosamine moiety is unknown, though the biosynthetic gene cluster have been proposed.

## dTDP-L-Rha biosynthesis, Glc-1P => dTDP-L-Rha (module M00793, complete in this genome)
1. D-Glucose 1-phosphate => dTDP-glucose. dTTP + D-Glucose 1-phosphate <=> Diphosphate + dTDP-glucose (R02328, EC 2.7.7.24). Catalysed by glucose-1-phosphate thymidylyltransferase: rfbA (P0M28_17300).
2. dTDP-glucose => dTDP-4-oxo-6-deoxy-D-glucose. dTDP-glucose <=> dTDP-4-oxo-6-deoxy-D-glucose + H2O (R06513, EC 4.2.1.46). Catalysed by dTDP-glucose 4,6-dehydratase: P0M28_06220, rfbB (P0M28_18985).
3. dTDP-4-oxo-6-deoxy-D-glucose <=> dTDP-4-dehydro-beta-L-rhamnose (R06514, EC 5.1.3.13). Catalysed by dTDP-4-dehydrorhamnose 3,5-epimerase: rfbC (P0M28_09640), rfbC (P0M28_19380).
4. dTDP-4-dehydro-beta-L-rhamnose => dTDP-L-rhamnose. dTDP-L-rhamnose + NADP+ <=> dTDP-4-dehydro-beta-L-rhamnose + NADPH + H+ (R02777, EC 1.1.1.133). Catalysed by dTDP-4-dehydrorhamnose reductase: P0M28_06980.

## Further reactions
D-Glucose 1-phosphate <=> D-Glucose 6-phosphate (R08639, EC 5.4.2.2). Catalysed by phosphoglucomutase: P0M28_21315.
1D-myo-Inositol 3-phosphate => myo-Inositol. 1D-myo-Inositol 3-phosphate + H2O <=> myo-Inositol + Orthophosphate (R01187, EC 3.1.3.25). Catalysed by myo-inositol-1(or 4)-monophosphatase: P0M28_12170.
D-Glucose => D-Glucose 6-phosphate. ATP + D-Glucose <=> ADP + D-Glucose 6-phosphate (R00299, EC 2.7.1.2). Catalysed by glucokinase: P0M28_17415.

## Modules complete in this genome
dTDP-L-Rha biosynthesis, Glc-1P => dTDP-L-Rha (M00793)
